Protein lipoylation via endogenous pathway in Gimesia fumaroli

Class: Protein modification. Proteins placed by automatic annotation (unreviewed entries).

Sub-pathway: protein N(6)-(lipoyl)lysine from octanoyl-[acyl-carrier-protein]
Step 1 of 2: lipoyl(octanoyl) transferase (EC 2.3.1.181). Genes: lipB (Enr17x_43890, A0A518IGV8)
  octanoyl-[ACP] + L-lysyl-[protein] = N(6)-octanoyl-L-lysyl-[protein] + holo-[ACP] + H(+) [RHEA:17665]
Step 2 of 2: lipoyl synthase (EC 2.8.1.8). Genes: lipA (Enr17x_43900, A0A518IGW3)
  [[Fe-S] cluster scaffold protein carrying a second [4Fe-4S](2+) cluster] + N(6)-octanoyl-L-lysyl-[protein] + 2 oxidized [2Fe-2S]-[ferredoxin] + 2 S-adenosyl-L-methionine + 4 H(+) = [[Fe-S] cluster scaffold protein] + N(6)-[(R)-dihydrolipoyl]-L-lysyl-[protein] + 4 Fe(3+) + 2 hydrogen sulfide + 2 5'-deoxyadenosine + 2 L-methionine + 2 reduced [2Fe-2S]-[ferredoxin] [RHEA:16585]
